Organism: Flavobacterium beibuense F44-8. Proteins placed by automatic annotation (unreviewed entries).

Sub-pathway: glycine from L-threonine
Step 2 of 2: glycine C-acetyltransferase (EC 2.3.1.29). Genes: kbl (Q763_08855, A0A0A2LPE6)
  glycine + acetyl-CoA = (2S)-2-amino-3-oxobutanoate + CoA [RHEA:20736]

Pathway: L-threonine degradation via oxydo-reductase pathway (amino-acid degradation) in Flavobacterium beibuense F44-8.
